Aminoacyl-tRNA synthetases in Aliamphritea ceti KCTC 42154

Genome GCF_024347215.1 (Gammaproteobacteria); 22 of 26 orthologous groups present.

- AlaS, Alanyl-tRNA synthetase (COG0013; EC 6.1.1.7): OCU49_RS20815 (WP_261845272.1, 851 aa)
- ArgS, Arginyl-tRNA synthetase (COG0018; EC 6.1.1.19): OCU49_RS21325 (WP_261842548.1, 564 aa)
- AspS, Aspartyl-tRNA synthetase (COG0173; EC 6.1.1.12): OCU49_RS14355 (WP_261841251.1, 588 aa)
- CysS, Cysteinyl-tRNA synthetase (COG0215; EC 6.1.1.16): OCU49_RS13500 (WP_261841089.1, 461 aa)
- GatA, Asp-tRNAAsn/Glu-tRNAGln amidotransferase A subunit or related amidase (COG0154; EC 6.3.5.7): OCU49_RS01690 (WP_261843301.1, 477 aa), OCU49_RS06135 (WP_261844100.1, 484 aa)
- GatB, Asp-tRNAAsn/Glu-tRNAGln amidotransferase B subunit (COG0064): OCU49_RS06130 (WP_261844099.1, 483 aa)
- GatC, Asp-tRNAAsn/Glu-tRNAGln amidotransferase C subunit (COG0721): OCU49_RS06140 (WP_261844101.1, 95 aa)
- GlyS, Glycyl-tRNA synthetase beta subunit (COG0751; EC 6.1.1.14): OCU49_RS00245 (WP_261843022.1, 690 aa)
- GlyQ, Glycyl-tRNA synthetase alpha subunit (COG0752; EC 6.1.1.14): OCU49_RS00250 (WP_261843023.1, 324 aa)
- HisS, Histidyl-tRNA synthetase (COG0124; EC 6.1.1.21): OCU49_RS05560 (WP_261843992.1, 421 aa)
- IleS, Isoleucyl-tRNA synthetase (COG0060; EC 6.1.1.5): OCU49_RS02470 (WP_261843451.1, 938 aa)
- LeuS, Leucyl-tRNA synthetase (COG0495; EC 6.1.1.4): OCU49_RS04970 (WP_261843879.1, 863 aa)
- LysU, Lysyl-tRNA synthetase (class II) (COG1190; EC 6.1.1.6): OCU49_RS05350 (WP_261843952.1, 490 aa)
- MetG, Methionyl-tRNA synthetase (COG0143; EC 6.1.1.10): OCU49_RS08660 (WP_261844580.1, 683 aa)
- PheS, Phenylalanyl-tRNA synthetase alpha subunit (COG0016; EC 6.1.1.20): OCU49_RS17325 (WP_261841812.1, 327 aa)
- PheT, Phenylalanyl-tRNA synthetase beta subunit (COG0072; EC 6.1.1.20): OCU49_RS17320 (WP_261841811.1, 796 aa)
- ProS, Prolyl-tRNA synthetase (COG0442; EC 6.1.1.15): OCU49_RS09565 (WP_261844755.1, 573 aa)
- SerS, Seryl-tRNA synthetase (COG0172; EC 6.1.1.11): OCU49_RS13315 (WP_261841060.1, 423 aa)
- TrpS, Tryptophanyl-tRNA synthetase (COG0180; EC 6.1.1.2): OCU49_RS07110 (WP_261844287.1, 425 aa)
- TyrS, Tyrosyl-tRNA synthetase (COG0162; EC 6.1.1.1): OCU49_RS04340 (WP_261843765.1, 435 aa), OCU49_RS10395 (WP_261844915.1, 427 aa)
- ThrS, Threonyl-tRNA synthetase (COG0441; EC 6.1.1.3): OCU49_RS17345 (WP_261841815.1, 639 aa), OCU49_RS19365 (WP_261842185.1, 656 aa)
- ValS, Valyl-tRNA synthetase (COG0525; EC 6.1.1.9): OCU49_RS05285 (WP_261843939.1, 951 aa)
Not found in this genome: AsnS (COG0017), GRS1 (COG0423), LysS (COG1384), SepRS (COG2024)
